Tetrahydrofolate interconversion in Glarea lozoyensis ATCC 20868

Class: One-carbon metabolism. Proteins placed by automatic annotation (unreviewed entries).

Member: glycine hydroxymethyltransferase (EC 2.1.2.1). Genes: GLAREA_01943 (S3D1U9), GLAREA_10556 (S3DSD2)
  (6R)-5,10-methylene-5,6,7,8-tetrahydrofolate + glycine + H2O = (6S)-5,6,7,8-tetrahydrofolate + L-serine [RHEA:15481]
Member: formate--tetrahydrofolate ligase (EC 6.3.4.3). Genes: GLAREA_07222 (S3DAR9)
  (6S)-5,6,7,8-tetrahydrofolate + formate + ATP = (6R)-10-formyltetrahydrofolate + ADP + phosphate [RHEA:20221]
Other members. Genes: GLAREA_11463 (S3CEG9), GLAREA_12614 (S3DH25)
